2-deoxy-D-ribose 1-phosphate degradation in Jonesia denitrificans DSM 20603

Class: Carbohydrate degradation. Proteins placed by automatic annotation (unreviewed entries).

Sub-pathway: D-glyceraldehyde 3-phosphate and acetaldehyde from 2-deoxy-alpha-D-ribose 1-phosphate
Step 2 of 2: deoxyribose-phosphate aldolase (EC 4.1.2.4). Genes: deoC (Jden_0832, C7R2C3)
  2-deoxy-D-ribose 5-phosphate = D-glyceraldehyde 3-phosphate + acetaldehyde [RHEA:12821]
